Organism: Tenacibaculum maritimum NCIMB 2154. Proteins placed by automatic annotation (unreviewed entries).

Sub-pathway: AMP from IMP
Step 1 of 2: adenylosuccinate synthase (EC 6.3.4.4). Genes: purA (MARIT_1836, A0A2H1EA35)
  IMP + L-aspartate + GTP = N(6)-(1,2-dicarboxyethyl)-AMP + GDP + phosphate + 2 H(+) [RHEA:15753]
Step 2 of 2: adenylosuccinate lyase (EC 4.3.2.2). Genes: purB (MARIT_1828, A0A2H1EA05)
  N(6)-(1,2-dicarboxyethyl)-AMP = fumarate + AMP [RHEA:16853]
  (2S)-2-[5-amino-1-(5-phospho-beta-D-ribosyl)imidazole-4-carboxamido]succinate = 5-amino-1-(5-phospho-beta-D-ribosyl)imidazole-4-carboxamide + fumarate [RHEA:23920]

Pathway: AMP biosynthesis via de novo pathway (purine metabolism) in Tenacibaculum maritimum NCIMB 2154.
